pyruvate decarboxylation to acetyl CoA

Organism: Spirodela polyrhiza
Source: SpirodelaCyc enzyme list, placed on PMN pathways by enzyme name (computationally predicted pathway/genome database)

Identifier: PYRUVDEHYD-PWY
Synonyms: pyruvate dehydrogenase complex; acetyl-CoA biosynthesis I (pyruvate dehydrogenase complex); pyruvic acid decarboxylation to acetyl CoA; pyruvate dehydrogenase system
Pathway class: Acetyl-CoA Biosynthesis; Carboxylic Acid Degradation
Part of: superpathway of acetyl-CoA biosynthesis; superpathway of cytosolic glycolysis (plants), pyruvate dehydrogenase and TCA cycle
Linked pathways: pyruvate -> Glycolysis; acetyl-CoA -> TCA cycle
Evidence in the reference record: experimental

Summary (from the reference record of this pathway):
General Information: 2-Oxo acid dehydrogenase complexes convert 2-oxo acids to the corresponding acyl-CoA derivatives in an irreversible reaction. Five members of this family are known at present, including the pyruvate dehydrogenase complex, the 2-oxoglutarate dehydrogenase complex, the branched-chain α-keto acid dehydrogenase complex, the glycine dehydrogenase complex, and the acetoin dehydrogenase complex. The 2-oxo acid dehydrogenase complexes share a common structure. They consist of three main components, namely a 2-oxo acid dehydrogenase (E1), a dihydrolipoamide acyltransferase (E2), and dihydrolipoamide dehydrogenase (E3). Plants have two forms of pyruvate dehydrogenase complex, one in the plastid and the other in the mitochondrion. The two complexes have distinct physiological roles. The plastid pyruvate dehydrogenase complex provides the main acetyl-CoA source for de novo fatty acid biosynthesis (fatty acid biosynthesis initiation I). The mitochondrial complex provides acetyl-CoA for the TCA cycle II (plants and fungi) cycle and NADH for oxidative phosphorylation. Both complexes are feedback inhibited by acetyl-CoA and NADH. However the two complexes differ in other aspects of enzyme characteristics. The mitochondrial complex but not the plastid one is regulated by phosphorylation. The plastid complex requires higher Mg2+ concentration and more alkaline pH for maximal enzyme activity [PMID 12631264].

Reactions in order:
1. coenzyme A + a [pyruvate dehydrogenase E2 protein] N6-S-acetyldihydrolipoyl-L-lysine => acetyl-CoA + a [pyruvate dehydrogenase E2 protein] N6-dihydrolipoyl-L-lysine (EC 2.3.1.12; RXN0-1133)
   enzyme: lipoate acetyltransferase, encoded by SPIPO3G0012700, SPIPO11G0004500, SPIPO7G0040400, SPIPO15G0030700
   follows step 3
2. a [pyruvate dehydrogenase E2 protein] N6-dihydrolipoyl-L-lysine + NAD+ => a [pyruvate dehydrogenase E2 protein] N6-lipoyl-L-lysine + NADH + H+ (EC 1.8.1.4; RXN0-1132)
   enzyme: dihydrolipoamide dehydrogenase, encoded by SPIPO0G0087000, SPIPO6G0029900
3. pyruvate + a [pyruvate dehydrogenase E2 protein] N6-lipoyl-L-lysine + H+ => a [pyruvate dehydrogenase E2 protein] N6-S-acetyldihydrolipoyl-L-lysine + CO2 (EC 1.2.4.1; RXN0-1134)
   enzyme: pyruvate:[dihydrolipoyllysine-residue acetyltransferase]-lipoyllysine 2-oxidoreductase, encoded by SPIPO6G0042100, SPIPO6G0025500, SPIPO6G0001000, SPIPO11G0045400

Genes (10): SPIPO3G0012700, SPIPO11G0004500, SPIPO7G0040400, SPIPO15G0030700, SPIPO0G0087000, SPIPO6G0029900, SPIPO6G0042100, SPIPO6G0025500, SPIPO6G0001000, SPIPO11G0045400
